Organism: Pseudomonas protegens CHA0. Proteins placed by automatic annotation (unreviewed entries).

Sub-pathway: dimethylallyl diphosphate from (2E)-4-hydroxy-3-methylbutenyl diphosphate
Step 1 of 1: 4-hydroxy-3-methylbut-2-enyl diphosphate reductase (EC 1.17.7.4). Genes: ispH (PFLCHA0_c52920, A0A2C9ETN3)
  isopentenyl diphosphate + 2 oxidized [2Fe-2S]-[ferredoxin] + H2O = (2E)-4-hydroxy-3-methylbut-2-enyl diphosphate + 2 reduced [2Fe-2S]-[ferredoxin] + 2 H(+) [RHEA:24488]
  dimethylallyl diphosphate + 2 oxidized [2Fe-2S]-[ferredoxin] + H2O = (2E)-4-hydroxy-3-methylbut-2-enyl diphosphate + 2 reduced [2Fe-2S]-[ferredoxin] + 2 H(+) [RHEA:24825]

Pathway: dimethylallyl diphosphate biosynthesis (isoprenoid biosynthesis) in Pseudomonas protegens CHA0.
